Pathway: Phosphonate and phosphinate metabolism - Salvia splendens (scarlet sage)
KEGG pathway sspl00440
Organism: Salvia splendens (scarlet sage) (Eukaryotes > Plants > Eudicots > Mint family)
The steps and any description are KEGG's general ones. This genome's genes are matched to them by orthology.
Class: Metabolism > Metabolism of other amino acids

[Reactions]
2-Aminoethylphosphonate => CMP-2-aminoethylphosphonate. CTP + 2-Aminoethylphosphonate <=> Diphosphate + CMP-2-aminoethylphosphonate (R04247, EC 2.7.7.14). Catalysed by ethanolamine-phosphate cytidylyltransferase: 121785419, 121796191, 121799941, 121810239.
CMP-2-aminoethylphosphonate => Diacylglyceryl-2-aminoethylphosphonate. CMP-2-aminoethylphosphonate + 1,2-Diacyl-sn-glycerol <=> CMP + Diacylglyceryl-2-aminoethylphosphonate (R04920, EC 2.7.8.1). Catalysed by ethanolaminephosphotransferase: 121794937, 121797992.
N-Trimethyl-2-aminoethylphosphonate => CMP-N-trimethyl-2-aminoethylphosphonate. CTP + N-Trimethyl-2-aminoethylphosphonate <=> Diphosphate + CMP-N-trimethyl-2-aminoethylphosphonate (R02590, EC 2.7.7.15). Catalysed by choline-phosphate cytidylyltransferase: 121746232, 121754127, 121755591, 121759362, 121783488, 121785740, 121789947.
